Phytohormone action > auxin > biosynthesis > indole-3-pyruvic acid (IPyA) pathway
Manihot esculenta, MapMan bin assignment (MapMan store resource 540)

Identifier: 11.2.1.1
Parent bin: Phytohormone action > auxin > biosynthesis
Child terms with annotated genes: Phytohormone action > auxin > biosynthesis > indole-3-pyruvic acid (IPyA) pathway > tryptophan aminotransferase (2); Phytohormone action > auxin > biosynthesis > indole-3-pyruvic acid (IPyA) pathway > flavin-dependent monooxygenase (YUCCA) (14)

Phytohormone action > auxin > biosynthesis > indole-3-pyruvic acid (IPyA) pathway > tryptophan aminotransferase (2):
- LOC110631077 (tryptophan aminotransferase-related protein 2)
- LOC110627445 (L-tryptophan--pyruvate aminotransferase 1)

Phytohormone action > auxin > biosynthesis > indole-3-pyruvic acid (IPyA) pathway > flavin-dependent monooxygenase (YUCCA) (14):
- LOC110602452 (probable indole-3-pyruvate monooxygenase YUCCA3)
- LOC110603417 (indole-3-pyruvate monooxygenase YUCCA2)
- LOC110603477 (indole-3-pyruvate monooxygenase YUCCA6)
- LOC110604143 (probable indole-3-pyruvate monooxygenase YUCCA4)
- LOC110604954 (probable indole-3-pyruvate monooxygenase YUCCA11)
- LOC110606177 (probable indole-3-pyruvate monooxygenase YUCCA11)
- LOC110608837 (probable indole-3-pyruvate monooxygenase YUCCA11)
- LOC110612253 (indole-3-pyruvate monooxygenase YUCCA2)
- LOC110620746 (probable indole-3-pyruvate monooxygenase YUCCA10)
- LOC110628745 (probable indole-3-pyruvate monooxygenase YUCCA5)
- LOC110629615 (probable indole-3-pyruvate monooxygenase YUCCA8)
- manes.07g022200
- manes.s024700
- manes.s080600
